# Glycine, serine and threonine metabolism - Mycobacteroides immunogenum
KEGG pathway miz00260
Organism: Mycobacteroides immunogenum (Prokaryotes > Bacteria > Actinomycetota > Mycobacteroides)
Genes are placed on KEGG's reference pathway by orthology. The organism may not use every step.
Class: Metabolism > Amino acid metabolism

[Threonine biosynthesis, aspartate => homoserine => threonine (module M00018, complete in this genome)]
1) L-Aspartate => 4-Phospho-L-aspartate. ATP + L-Aspartate <=> ADP + 4-Phospho-L-aspartate (R00480, EC 2.7.2.4). Catalysed by aspartate kinase: BAB75_02230.
2) 4-Phospho-L-aspartate => L-Aspartate 4-semialdehyde. L-Aspartate 4-semialdehyde + Orthophosphate + NADP+ <=> 4-Phospho-L-aspartate + NADPH + H+ (R02291, EC 1.2.1.11). Catalysed by aspartate-semialdehyde dehydrogenase: BAB75_02235.
3) L-Aspartate 4-semialdehyde <=> L-Homoserine. L-Homoserine + NAD+ <=> L-Aspartate 4-semialdehyde + NADH + H+ (R01773, EC 1.1.1.3). Catalysed by homoserine dehydrogenase: BAB75_07750. Alternatively: L-Homoserine + NADP+ <=> L-Aspartate 4-semialdehyde + NADPH + H+ (R01775, EC 1.1.1.3). Catalysed by homoserine dehydrogenase: BAB75_07750.
4) L-Homoserine => O-Phospho-L-homoserine. ATP + L-Homoserine <=> ADP + O-Phospho-L-homoserine (R01771, EC 2.7.1.39). Catalysed by homoserine kinase: BAB75_07760.
5) O-Phospho-L-homoserine => L-Threonine. O-Phospho-L-homoserine + H2O <=> L-Threonine + Orthophosphate (R01466, EC 4.2.3.1). Catalysed by threonine synthase: BAB75_07755.

[Ectoine biosynthesis, aspartate => ectoine (module M00033, complete in this genome)]
1) L-Aspartate => 4-Phospho-L-aspartate. Reaction R00480 (BAB75_02230), as in step 1 of module M00018.
2) 4-Phospho-L-aspartate => L-Aspartate 4-semialdehyde. Reaction R02291 (BAB75_02235), as in step 2 of module M00018.
3) L-Aspartate 4-semialdehyde => L-2,4-Diaminobutanoate. L-Glutamate + L-Aspartate 4-semialdehyde <=> 2-Oxoglutarate + L-2,4-Diaminobutanoate (R06977, EC 2.6.1.76). Catalysed by diaminobutyrate-2-oxoglutarate transaminase: BAB75_09100, BAB75_12105.
4) L-2,4-Diaminobutanoate => N(gamma)-Acetyldiaminobutyrate. L-2,4-Diaminobutanoate + Acetyl-CoA <=> N(gamma)-Acetyldiaminobutyrate + CoA (R06978, EC 2.3.1.178). Catalysed by L-2,4-diaminobutyric acid acetyltransferase: BAB75_12110.
5) N(gamma)-Acetyldiaminobutyrate => Ectoine. N(gamma)-Acetyldiaminobutyrate <=> H2O + Ectoine (R06979, EC 4.2.1.108). Catalysed by L-ectoine synthase: ectC (BAB75_12100).

[Serine biosynthesis, glycerate-3P => serine (module M00020, complete in this genome)]
1) 3-Phospho-D-glycerate <=> 3-Phosphonooxypyruvate. 3-Phospho-D-glycerate + NAD+ <=> 3-Phosphonooxypyruvate + NADH + H+ (R01513, EC 1.1.1.95). Catalysed by D-3-phosphoglycerate dehydrogenase / 2-oxoglutarate reductase: BAB75_17645.
2) 3-Phosphonooxypyruvate <=> O-Phospho-L-serine. O-Phospho-L-serine + 2-Oxoglutarate <=> 3-Phosphonooxypyruvate + L-Glutamate (R04173, EC 2.6.1.52). Catalysed by phosphoserine aminotransferase: BAB75_04995.
3) O-Phospho-L-serine => L-Serine. O-Phospho-L-serine + H2O <=> L-Serine + Orthophosphate (R00582, EC 3.1.3.3). Catalysed by phosphoserine phosphatase: BAB75_18155.

[Glycine cleavage system (module M00621, complete in this genome)]
1) Glycine + Lipoylprotein <=> [Protein]-S8-aminomethyldihydrolipoyllysine + CO2 (R03425, EC 1.4.4.2). Catalysed by glycine cleavage system P protein (glycine dehydrogenase): BAB75_12960.
2) [Protein]-S8-aminomethyldihydrolipoyllysine + Tetrahydrofolate <=> Dihydrolipoylprotein + 5,10-Methylenetetrahydrofolate + Ammonia (R04125, EC 2.1.2.10). Catalysed by glycine cleavage system T protein (aminomethyltransferase): BAB75_10610.
3) Dihydrolipoylprotein => Lipoylprotein. Dihydrolipoylprotein + NAD+ <=> Lipoylprotein + NADH + H+ (R03815, EC 1.8.1.4). Catalysed by dihydrolipoyl dehydrogenase: BAB75_23650.
4) From the substrate of step 2: Glycine + Tetrahydrofolate => Ammonia + 5,10-Methylenetetrahydrofolate. Glycine + Tetrahydrofolate + NAD+ <=> 5,10-Methylenetetrahydrofolate + Ammonia + CO2 + NADH + H+ (R01221, EC 1.4.1.27). Catalysed by glycine cleavage system P protein (glycine dehydrogenase): BAB75_12960; dihydrolipoyl dehydrogenase: BAB75_23650; glycine cleavage system T protein (aminomethyltransferase): BAB75_10610; glycine cleavage system H protein: BAB75_12935.

[Cysteine biosynthesis, homocysteine + serine => cysteine (module M00338, complete in this genome)]
1) L-Serine + L-Homocysteine => L-Cystathionine. L-Serine + L-Homocysteine <=> L-Cystathionine + H2O (R01290, EC 4.2.1.22). Catalysed by cystathionine beta-synthase: BAB75_06520.
2) L-Cystathionine <=> L-Cysteine. L-Cystathionine + H2O <=> L-Cysteine + Ammonia + 2-Oxobutanoate (R01001, EC 4.4.1.1). Catalysed by cystathionine gamma-lyase: BAB75_17550.

[Further reactions]
- Glycine <=> L-Serine. 5,10-Methylenetetrahydrofolate + Glycine + H2O <=> Tetrahydrofolate + L-Serine (R00945, EC 2.1.2.1). Catalysed by glycine hydroxymethyltransferase: BAB75_06720.
- L-Serine => Pyruvate. L-Serine <=> Pyruvate + Ammonia (R00220, EC 4.3.1.19). Catalysed by threonine dehydratase: BAB75_06540, BAB75_14580.
- Betaine aldehyde => Betaine. Betaine aldehyde + NAD+ + H2O <=> Betaine + NADH + 2 H+ (R02565, EC 1.2.1.8). Catalysed by betaine-aldehyde dehydrogenase: BAB75_04600, BAB75_17735, BAB75_24070.
- Betaine aldehyde => Betaine. Betaine aldehyde + NADP+ + H2O <=> Betaine + NADPH + 2 H+ (R02566, EC 1.2.1.8). Catalysed by betaine-aldehyde dehydrogenase: BAB75_04600, BAB75_17735, BAB75_24070.
- L-2,4-Diaminobutanoate => 1,3-Diaminopropane. L-2,4-Diaminobutanoate <=> 1,3-Diaminopropane + CO2 (R07650, EC 4.1.1.86). Catalysed by L-2,4-diaminobutyrate decarboxylase: BAB75_09105.
- Ectoine => 5-Hydroxyectoine. Ectoine + 2-Oxoglutarate + Oxygen <=> 5-Hydroxyectoine + Succinate + CO2 (R08050, EC 1.14.11.55). Catalysed by ectoine hydroxylase: BAB75_12095.
- Aminoacetone => Methylglyoxal. Aminoacetone + H2O + Oxygen <=> Methylglyoxal + Ammonia + Hydrogen peroxide (R02529, EC 1.4.3.21, 1.4.3.4). Catalysed by monoamine oxidase: BAB75_02210, BAB75_21190; primary-amine oxidase: BAB75_24075.
- L-Threonine => 2-Oxobutanoate. L-Threonine <=> 2-Oxobutanoate + Ammonia (R00996, EC 4.3.1.19). Catalysed by threonine dehydratase: BAB75_06540, BAB75_14580.
- L-Serine => L-Cysteine. L-Serine + Hydrogen sulfide <=> L-Cysteine + H2O (R00891, EC 4.2.1.22). Catalysed by cystathionine beta-synthase: BAB75_06520.
- L-Serine => Phosphatidylserine. CDP-diacylglycerol + L-Serine <=> CMP + Phosphatidylserine (R01800, EC 2.7.8.8). Catalysed by CDP-diacylglycerol---serine O-phosphatidyltransferase: BAB75_03810.
- L-Serine => L-Tryptophan. L-Serine + Indoleglycerol phosphate <=> L-Tryptophan + D-Glyceraldehyde 3-phosphate + H2O (R02722, EC 4.2.1.20). Catalysed by tryptophan synthase alpha chain: BAB75_14380; tryptophan synthase beta chain: BAB75_14385.
- D-Glycerate => 2-Phospho-D-glycerate. D-Glycerate + ATP <=> 2-Phospho-D-glycerate + ADP (R08572, EC 2.7.1.165). Catalysed by glycerate 2-kinase: BAB75_10645.
- 2-Phospho-D-glycerate <=> 3-Phospho-D-glycerate (R01518, EC 5.4.2.11). Catalysed by 2,3-bisphosphoglycerate-dependent phosphoglycerate mutase: BAB75_23160.

[Modules complete in this genome]
- Serine biosynthesis, glycerate-3P => serine (M00020)
- Ectoine biosynthesis, aspartate => ectoine (M00033)
- Cysteine biosynthesis, homocysteine + serine => cysteine (M00338)
- Threonine biosynthesis, aspartate => homoserine => threonine (M00018)
- Glycine cleavage system (M00621)
